One subsystem of AGORA2 Intestinimonas butyriciproducens ERR1022450, a genome-scale metabolic model of Intestinimonas butyriciproducens ERR1022450, version 2.01: 4 reactions and 5 genes.
Reactions are grouped by the subsystem they have in other AGORA2 strains.

1. (5-Glutamyl)-peptide:amino-acid 5-glutamyltransferase, EC 2.3.2.2
   L-3-Cyanoalanine + L-glutamate + H+ ⇌ gamma-Glutamyl-beta-cyanoalanine + H2O  (cytoplasm)
   Genes: ERR1022450.contigs.RAST.CDS.3215

2. (5-Glutamyl)-peptide:amino-acid 5-glutamyltransferase, EC 2.3.2.2
   L-3-Cyanoalanine + L-glutamate + 2 H+ → gamma-Glutamyl-3-aminopropiononitrile + CO2 + H2O  (cytoplasm)
   Genes: ERR1022450.contigs.RAST.CDS.3215

3. Alanyl Aminopeptidase (Cys-Gly), EC 3.4.11.1, 3.4.11.2, 3.4.11.23, 3.4.13.-, 3.4.13.18
   L-cysteinylglycine + H2O → L-cysteine + Glycine  (cytoplasm)
   Genes: ERR1022450.contigs.RAST.CDS.491 or ERR1022450.contigs.RAST.CDS.1780 or ERR1022450.contigs.RAST.CDS.3133 or ERR1022450.contigs.RAST.CDS.1924

4. Gamma-glutamyltransferase, EC 2.3.2.2
   L-cysteinylglycine + L-glutamate → Reduced glutathione + H2O  (cytoplasm)
   Genes: ERR1022450.contigs.RAST.CDS.3215

Subsystem: Glutathione metabolism